L-lysine degradation via saccharopine pathway in Buttiauxella brennerae ATCC 51605

Class: Amino-acid degradation. Proteins placed by automatic annotation (unreviewed entries).

Sub-pathway: glutaryl-CoA from L-lysine
Step 6 of 6: dihydrolipoyllysine-residue succinyltransferase (EC 2.3.1.61). Genes: M975_2489 (A0A1B7IND0)
  N(6)-[(R)-dihydrolipoyl]-L-lysyl-[protein] + succinyl-CoA = N(6)-[(R)-S(8)-succinyldihydrolipoyl]-L-lysyl-[protein] + CoA [RHEA:15213]
